MapMan bin: RNA processing > organelle machinery > post-transcriptional gene expression regulation
Species: Erigeron canadensis
Database: MapMan bin assignment (PLAZA 5.0)
Identifier: 16.11.5
Parent bin: RNA processing > organelle machinery
Child terms with annotated genes: RNA processing > organelle machinery > post-transcriptional gene expression regulation > plastidial mRNA chaperone (RLSB/BSF) (1); RNA processing > organelle machinery > post-transcriptional gene expression regulation > plastidial mRNA processing factor (SOT5) (1); RNA processing > organelle machinery > post-transcriptional gene expression regulation > plastidial mRNA processing factor (DG1) (1); RNA processing > organelle machinery > post-transcriptional gene expression regulation > plastidial mRNA processing factor (CRP1) (2); RNA processing > organelle machinery > post-transcriptional gene expression regulation > plastidial mRNA processing factor (PPR10) (2); RNA processing > organelle machinery > post-transcriptional gene expression regulation > plastidial transcript stability factor (HCF152) (1); RNA processing > organelle machinery > post-transcriptional gene expression regulation > plastidial transcript stability factor (HCF107) (1); RNA processing > organelle machinery > post-transcriptional gene expression regulation > plastidial RNA processing factor (PPR287) (1); RNA processing > organelle machinery > post-transcriptional gene expression regulation > mitochondrial transcript stability factor (MTSF1) (1); RNA processing > organelle machinery > post-transcriptional gene expression regulation > plastidial rRNA processing factor (SOT1) (1); RNA processing > organelle machinery > post-transcriptional gene expression regulation > plastidial RNA processing factor (SVR7) (1)

RNA processing > organelle machinery > post-transcriptional gene expression regulation > plastidial mRNA chaperone (RLSB/BSF) (1):
- ECA232G4000

RNA processing > organelle machinery > post-transcriptional gene expression regulation > plastidial mRNA processing factor (SOT5) (1):
ECA234G1849

RNA processing > organelle machinery > post-transcriptional gene expression regulation > plastidial mRNA processing factor (DG1) (1):
ECA232G4547

RNA processing > organelle machinery > post-transcriptional gene expression regulation > plastidial mRNA processing factor (CRP1) (2):
- ECA232G0132
- ECA233G5787

RNA processing > organelle machinery > post-transcriptional gene expression regulation > plastidial mRNA processing factor (PPR10) (2):
- ECA240G0024
- ECA234G1555

RNA processing > organelle machinery > post-transcriptional gene expression regulation > plastidial transcript stability factor (HCF152) (1):
ECA238G0798

RNA processing > organelle machinery > post-transcriptional gene expression regulation > plastidial transcript stability factor (HCF107) (1):
- ECA233G1261

RNA processing > organelle machinery > post-transcriptional gene expression regulation > plastidial RNA processing factor (PPR287) (1):
ECA248G0755

RNA processing > organelle machinery > post-transcriptional gene expression regulation > mitochondrial transcript stability factor (MTSF1) (1):
- ECA248G2224

RNA processing > organelle machinery > post-transcriptional gene expression regulation > plastidial rRNA processing factor (SOT1) (1):
ECA236G2757

RNA processing > organelle machinery > post-transcriptional gene expression regulation > plastidial RNA processing factor (SVR7) (1):
ECA234G4457
